Peptidoglycan biosynthesis in Streptomyces griseoviridis

Class: Cell wall biogenesis. Proteins placed by automatic annotation (unreviewed entries).

Member: UDP-N-acetylmuramoyl-L-alanine--D-glutamate ligase (EC 6.3.2.9). Genes: murD (DDJ31_10385, A0A3Q9KYT3)
  UDP-N-acetyl-alpha-D-muramoyl-L-alanine + D-glutamate + ATP = UDP-N-acetyl-alpha-D-muramoyl-L-alanyl-D-glutamate + ADP + phosphate + H(+) [RHEA:16429]
Member: undecaprenyldiphospho-muramoylpentapeptide beta-N-acetylglucosaminyltransferase (EC 2.4.1.227). Genes: murG (DDJ31_10375, A0A3S9ZJD5)
  di-trans,octa-cis-undecaprenyl diphospho-N-acetyl-alpha-D-muramoyl-L-alanyl-D-glutamyl-meso-2,6-diaminopimeloyl-D-alanyl-D-alanine + UDP-N-acetyl-alpha-D-glucosamine = di-trans,octa-cis-undecaprenyl diphospho-[N-acetyl-alpha-D-glucosaminyl-(1->4)]-N-acetyl-alpha-D-muramoyl-L-alanyl-D-glutamyl-meso-2,6-diaminopimeloyl-D-alanyl-D-alanine + UDP + H(+) [RHEA:31227]
Member: lipid II isoglutaminyl synthase (glutamine-hydrolyzing) (EC 6.3.5.13); glutaminase (EC 3.5.1.2). Genes: gatD (DDJ31_05560, A0A3Q9KWJ3)
  beta-D-GlcNAc-(1->4)-Mur2Ac(oyl-L-Ala-gamma-D-Glu-L-Lys-D-Ala-D-Ala)-di-trans,octa-cis-undecaprenyl diphosphate + L-glutamine + ATP + H2O = beta-D-GlcNAc-(1->4)-Mur2Ac(oyl-L-Ala-D-isoglutaminyl-L-Lys-D-Ala-D-Ala)-di-trans,octa-cis-undecaprenyl diphosphate + L-glutamate + ADP + phosphate + H(+) [RHEA:57928]
  L-glutamine + H2O = L-glutamate + NH4(+) [RHEA:15889]
